Nucleotide metabolism > purines > catabolism > 5'-nucleotidase
Amborella trichopoda, MapMan bin assignment (PLAZA 5.0)

Identifier: 6.1.5.1
Parent bin: Nucleotide metabolism > purines > catabolism

Genes assigned to this bin (1):
- ATR0733G055
